Organism: Pseudoduganella rivuli. Proteins placed by automatic annotation (unreviewed entries).

Member: ethanolamine ammonia-lyase (EC 4.3.1.7). Genes: eutC (GJ700_31520, A0A7X2LWQ7), eutB (GJ700_31515, A0A7X2LXI5)
  ethanolamine = acetaldehyde + NH4(+) [RHEA:15313]

Pathway: ethanolamine degradation (amine and polyamine degradation) in Pseudoduganella rivuli.
